Organism: Lactuca sativa
Source: MapMan bin assignment (PLAZA 5.0)

DSP complex (5):
Lsat_1_v5_gn_7_79181, Lsat_1_v5_gn_8_33541, Lsat_1_v5_gn_5_149661, Lsat_1_v5_gn_5_164660, Lsat_1_v5_gn_1_114420

MapMan bin: RNA processing > RNA 3'-end processing > snRNA maturation
Identifier: 16.3.2
Parent bin: RNA processing > RNA 3'-end processing
Child terms with annotated genes: RNA processing > RNA 3'-end processing > snRNA maturation > DSP snRNA processing complex (5)
